L-lysine degradation via saccharopine pathway in Trichoderma arundinaceum

Class: Amino-acid degradation. Proteins placed by automatic annotation (unreviewed entries).

Other members. Genes: TARUN_9543 (A0A395N9N1)
